Pentose phosphate pathway in Affinirhizobium straminoryzae

Class: Carbohydrate degradation. Proteins placed by automatic annotation (unreviewed entries).

Sub-pathway: D-ribose 5-phosphate from D-ribulose 5-phosphate (non-oxidative stage)
Step 1 of 1: ribose-5-phosphate isomerase (EC 5.3.1.6). Genes: rpiA (FNA46_25830, A0A549SGF2)
  aldehydo-D-ribose 5-phosphate = D-ribulose 5-phosphate [RHEA:14657]

Sub-pathway: D-glyceraldehyde 3-phosphate and beta-D-fructose 6-phosphate from D-ribose 5-phosphate and D-xylulose 5-phosphate (non-oxidative stage)
Step 2 of 3: transaldolase (EC 2.2.1.2). Genes: tal (FNA46_24375, A0A549SPI9)
  D-sedoheptulose 7-phosphate + D-glyceraldehyde 3-phosphate = D-erythrose 4-phosphate + beta-D-fructose 6-phosphate [RHEA:17053]

Sub-pathway: D-ribulose 5-phosphate from D-glucose 6-phosphate (oxidative stage)
Step 1 of 3: glucose-6-phosphate dehydrogenase (NADP(+)) (EC 1.1.1.49); glucose-6-phosphate dehydrogenase [NAD(P)(+)] (EC 1.1.1.363). Genes: zwf (FNA46_01125, A0A549TIH7)
  D-glucose 6-phosphate + NADP(+) = 6-phospho-D-glucono-1,5-lactone + NADPH + H(+) [RHEA:15841]
Step 2 of 3: 6-phosphogluconolactonase (EC 3.1.1.31). Genes: pgl (FNA46_01120, A0A549TII4)
  6-phospho-D-glucono-1,5-lactone + H2O = 6-phospho-D-gluconate + H(+) [RHEA:12556]

Not placed at a step:
Other members. Genes: FNA46_08110 (A0A549TD34)
